Protein modification > phosphorylation > TKL protein kinase superfamily > receptor-like protein kinase (RLCK-XII)
Physcomitrium patens, MapMan bin assignment (PLAZA 5.0)

Identifier: 18.4.1.42
Parent bin: Protein modification > phosphorylation > TKL protein kinase superfamily

Genes assigned to this bin (8):
LOC112273665, LOC112274216, LOC112275080, LOC112275529, LOC112286030, LOC112294931, LOC112295808, Pp3c24_15590
